Lipopolysaccharide biosynthesis in Hyphomicrobium denitrificans 1NES1

Class: Bacterial outer membrane biogenesis. Proteins placed by automatic annotation (unreviewed entries).

Member: 3-deoxy-8-phosphooctulonate synthase (EC 2.5.1.55). Genes: kdsA (HYPDE_31368, N0B4L9)
  D-arabinose 5-phosphate + phosphoenolpyruvate + H2O = 3-deoxy-alpha-D-manno-2-octulosonate-8-phosphate + phosphate [RHEA:14053]
